Organism: Pedobacter yonginensis. Proteins placed by automatic annotation (unreviewed entries).

Sub-pathway: L-homocysteine from S-adenosyl-L-homocysteine
Step 1 of 1: adenosylhomocysteinase (EC 3.13.2.1). Genes: ahcY (DHW03_18180, A0A317EGN0)
  S-adenosyl-L-homocysteine + H2O = L-homocysteine + adenosine [RHEA:21708]

Pathway: L-homocysteine biosynthesis (amino-acid biosynthesis) in Pedobacter yonginensis.
